Cell wall organisation > cellulose > cellulose synthase complex (CSC) > CSC assembly > regulatory protein (STELLO)
Solanum tuberosum, MapMan bin assignment (PLAZA 5.0)

Identifier: 21.1.1.2.1
Parent bin: Cell wall organisation > cellulose > cellulose synthase complex (CSC) > CSC assembly

Genes assigned to this bin (2):
- PGSC0003DMG400006853
- LOC102605422 (uncharacterized LOC102605422)
